Organism: Caballeronia novacaledonica. Proteins placed by automatic annotation (unreviewed entries).

Sub-pathway: isopentenyl diphosphate from 1-deoxy-D-xylulose 5-phosphate
Step 1 of 6: 1-deoxy-D-xylulose-5-phosphate reductoisomerase (EC 1.1.1.267). Genes: dxr (NOV72_03803, A0A2U3I8S1)
  2-C-methyl-D-erythritol 4-phosphate + NADP(+) = 1-deoxy-D-xylulose 5-phosphate + NADPH + H(+) [RHEA:13717]
Step 2 of 6: 2-C-methyl-D-erythritol 4-phosphate cytidylyltransferase (EC 2.7.7.60). Genes: ispD (NOV72_03625, A0A2U3I8E2)
  2-C-methyl-D-erythritol 4-phosphate + CTP + H(+) = 4-CDP-2-C-methyl-D-erythritol + diphosphate [RHEA:13429]
Step 3 of 6: 4-(cytidine 5'-diphospho)-2-C-methyl-D-erythritol kinase (EC 2.7.1.148). Genes: ispE (NOV72_04584, A0A2U3IB88)
  4-CDP-2-C-methyl-D-erythritol + ATP = 4-CDP-2-C-methyl-D-erythritol 2-phosphate + ADP + H(+) [RHEA:18437]
Step 4 of 6: 2-C-methyl-D-erythritol 2,4-cyclodiphosphate synthase (EC 4.6.1.12). Genes: ispF (NOV72_03624, A0A2U3I8C8)
  4-CDP-2-C-methyl-D-erythritol 2-phosphate = 2-C-methyl-D-erythritol 2,4-cyclic diphosphate + CMP [RHEA:23864]
Step 5 of 6: (E)-4-hydroxy-3-methylbut-2-enyl-diphosphate synthase (flavodoxin) (EC 1.17.7.3). Genes: ispG (NOV72_04172, A0A2U3I9T4)
  (2E)-4-hydroxy-3-methylbut-2-enyl diphosphate + oxidized [flavodoxin] + H2O + 2 H(+) = 2-C-methyl-D-erythritol 2,4-cyclic diphosphate + reduced [flavodoxin] [RHEA:43604]
Step 6 of 6: 4-hydroxy-3-methylbut-2-enyl diphosphate reductase (EC 1.17.7.4). Genes: ispH (NOV72_05301, A0A2U3IDA3), ispH (NOV72_05648, A0A2U3IE01)
  isopentenyl diphosphate + 2 oxidized [2Fe-2S]-[ferredoxin] + H2O = (2E)-4-hydroxy-3-methylbut-2-enyl diphosphate + 2 reduced [2Fe-2S]-[ferredoxin] + 2 H(+) [RHEA:24488]
  dimethylallyl diphosphate + 2 oxidized [2Fe-2S]-[ferredoxin] + H2O = (2E)-4-hydroxy-3-methylbut-2-enyl diphosphate + 2 reduced [2Fe-2S]-[ferredoxin] + 2 H(+) [RHEA:24825]

Pathway: isopentenyl diphosphate biosynthesis via DXP pathway (isoprenoid biosynthesis) in Caballeronia novacaledonica.
